DTTP biosynthesis in Paenimyroides tangerinum

Class: Pyrimidine metabolism. Proteins placed by automatic annotation (unreviewed entries).

Member: thymidylate synthase (EC 2.1.1.45). Genes: thyA (EG240_10215, A0A3P3W6F6)
  dUMP + (6R)-5,10-methylene-5,6,7,8-tetrahydrofolate = 7,8-dihydrofolate + dTMP [RHEA:12104]
